Histidine biosynthesis in Nicoliella spurrieriana SGEP1 A5

Genome GCF_023380205.1 (Bacilli); 10 of 11 orthologous groups present.

- PrsA, Phosphoribosylpyrophosphate synthetase (COG0462; EC 2.7.6.1): MOO44_RS02560 (WP_260116867.1, 319 aa)
- HisG, ATP phosphoribosyltransferase (COG0040; EC 2.4.2.17): MOO44_RS00985 (WP_260115734.1, 214 aa)
- HisI2, Phosphoribosyl-ATP pyrophosphohydrolase (COG0140; EC 3.6.1.31): MOO44_RS01020 (WP_260115741.1, 108 aa)
- HisI1, Phosphoribosyl-AMP cyclohydrolase (COG0139; EC 3.5.4.19): MOO44_RS01015 (WP_260115740.1, 110 aa)
- HisA, Phosphoribosylformimino-5-aminoimidazole carboxamide ribonucleotide (ProFAR) isomerase (COG0106; EC 5.3.1.16): MOO44_RS01005 (WP_260115738.1, 239 aa)
- HisF, Imidazole glycerol-phosphate, synthase subunit (COG0107; EC 4.3.2.10): MOO44_RS01010 (WP_260115739.1, 253 aa)
- HisH, Imidazole glycerol-phosphate synthase, glutamine amidotransferase subunit (COG0118; EC 4.3.2.10): MOO44_RS01000 (WP_260115737.1, 204 aa)
- HisB2, Imidazole glycerol-phosphate dehydratase (COG0131; EC 4.2.1.19): MOO44_RS00995 (WP_260115736.1, 194 aa)
- HIS2, Histidinol phosphatase, PHP family (COG1387; EC 3.1.3.15): MOO44_RS00975 (WP_260115732.1, 285 aa)
- HisD, Histidinol dehydrogenase (COG0141; EC 1.1.1.23): MOO44_RS00990 (WP_260115735.1, 428 aa)
Not found in this genome: HisB1/GmhB (COG0241)
